Glycolysis in Sulfurimicrobium lacus

Class: Carbohydrate degradation. Proteins placed by automatic annotation (unreviewed entries).

Sub-pathway: D-glyceraldehyde 3-phosphate and glycerone phosphate from D-glucose
Step 2 of 4: glucose-6-phosphate isomerase (EC 5.3.1.9). Genes: pgi (SKTS_19710, A0A6F8VEA0)
  alpha-D-glucose 6-phosphate = beta-D-fructose 6-phosphate [RHEA:11816]
Step 3 of 4: diphosphate--fructose-6-phosphate 1-phosphotransferase (EC 2.7.1.90). Genes: pfp (SKTS_11800, A0A6F8V9G1)
  beta-D-fructose 6-phosphate + diphosphate = beta-D-fructose 1,6-bisphosphate + phosphate + H(+) [RHEA:13613]
Step 3 of 4: 6-phosphofructokinase (EC 2.7.1.11). Genes: pfkA3 (SKTS_13180, A0A6F8VBT9)
  beta-D-fructose 6-phosphate + ATP = beta-D-fructose 1,6-bisphosphate + ADP + H(+) [RHEA:16109]
Step 4 of 4: fructose-bisphosphate aldolase (EC 4.1.2.13). Genes: fbaB (SKTS_35660, A0A6F8VH53)
  beta-D-fructose 1,6-bisphosphate = D-glyceraldehyde 3-phosphate + dihydroxyacetone phosphate [RHEA:14729]

Sub-pathway: D-glyceraldehyde 3-phosphate from glycerone phosphate
Step 1 of 1: triose-phosphate isomerase (EC 5.3.1.1). Genes: tpiA (SKTS_06650, A0A6F8VAJ8)
  D-glyceraldehyde 3-phosphate = dihydroxyacetone phosphate [RHEA:18585]

Sub-pathway: pyruvate from D-glyceraldehyde 3-phosphate
Step 2 of 5: phosphoglycerate kinase (EC 2.7.2.3). Genes: pgk (SKTS_35680, A0A6F8VIB7)
  (2R)-3-phosphoglycerate + ATP = (2R)-3-phospho-glyceroyl phosphate + ADP [RHEA:14801]
Step 3 of 5: phosphoglycerate mutase (2,3-diphosphoglycerate-dependent) (EC 5.4.2.11); phosphoglycerate mutase (2,3-diphosphoglycerate-independent) (EC 5.4.2.12). Genes: gpmI (SKTS_02640, A0A6F8V6Q8)
  (2R)-2-phosphoglycerate = (2R)-3-phosphoglycerate [RHEA:15901]
Step 4 of 5: phosphopyruvate hydratase (EC 4.2.1.11). Genes: eno2 (SKTS_17360, A0A6F8VBZ5), eno (SKTS_16220, A0A6F8VCK0)
  (2R)-2-phosphoglycerate = phosphoenolpyruvate + H2O [RHEA:10164]
Step 5 of 5: pyruvate kinase (EC 2.7.1.40). Genes: pykA (SKTS_35670, A0A6F8VHN7)
  pyruvate + ATP = phosphoenolpyruvate + ADP + H(+) [RHEA:18157]
